RNA polymerase in Streptococcus pneumoniae TIGR4 ATCC BAA-334

Genome GCF_000006885.1 (Bacilli); 7 of 16 orthologous groups present.

- RpoA, DNA-directed RNA polymerase, alpha subunit/40 kD subunit (COG0202): SP_RS01140 (WP_000568988.1, 311 aa)
- RpoB, DNA-directed RNA polymerase, beta subunit/140 kD subunit (COG0085): SP_RS09855 (WP_000907151.1, 1203 aa)
- RpoC, DNA-directed RNA polymerase, beta' subunit/160 kD subunit (COG0086): SP_RS09850 (WP_000228766.1, 1225 aa)
- RpoD, DNA-directed RNA polymerase, sigma subunit (sigma70/sigma32) (COG0568): SP_RS05305 (WP_000201898.1, 369 aa)
- RpoE, DNA-directed RNA polymerase, delta subunit (COG3343): SP_RS02425 (WP_000418402.1, 195 aa)
- RpoEps, DNA-dependent RNA polymerase auxiliary subunit epsilon (COG5503): SP_RS00625 (WP_000639589.1, 77 aa)
- RpoZ, DNA-directed RNA polymerase, subunit K/omega (COG1758): SP_RS08595 (WP_000979235.1, 104 aa)
Not found in this genome: RpoE (COG1595), RpoF (COG1460), RpoN (COG1508), FliA (COG1191), RPB5 (COG2012), RPB7 (COG1095), RPB9 (COG1594), RPB11 (COG1761), RPC10 (COG1996)
